A KEGG organism pathway
Organism: Coprobacter fastidiosus (Prokaryotes > Bacteria > Bacteroidota > Coprobacter)
Derived from the reference map by orthology, which does not show that the pathway is active here.

## Reactions
  Chloroacetaldehyde => Chloroacetic acid. Chloroacetaldehyde + NAD+ + H2O <=> Chloroacetic acid + NADH + H+ (R05286, EC 1.2.1.3). Catalysed by aldehyde dehydrogenase (NAD+): Cfast33896_26130.
  trans-3-Chloro-2-propene-1-ol => trans-3-Chloroallyl aldehyde. trans-3-Chloro-2-propene-1-ol + NAD+ <=> trans-3-Chloroallyl aldehyde + NADH + H+ (R05233, EC 1.1.1.1). Catalysed by alcohol dehydrogenase: Cfast33896_07840.
  trans-3-Chloroallyl aldehyde => trans-3-Chloroacrylic acid. trans-3-Chloroallyl aldehyde + H2O <=> trans-3-Chloroacrylic acid + 2 H+ (R05237, EC 1.2.1.3). Catalysed by aldehyde dehydrogenase (NAD+): Cfast33896_26130.
  cis-3-Chloro-2-propene-1-ol => cis-3-Chloroallyl aldehyde. cis-3-Chloro-2-propene-1-ol + NAD+ <=> cis-3-Chloroallyl aldehyde + NADH + H+ (R05234, EC 1.1.1.1). Catalysed by alcohol dehydrogenase: Cfast33896_07840.
  cis-3-Chloroallyl aldehyde => cis-3-Chloroacrylic acid. cis-3-Chloroallyl aldehyde + H2O <=> cis-3-Chloroacrylic acid + 2 H+ (R05238, EC 1.2.1.3). Catalysed by aldehyde dehydrogenase (NAD+): Cfast33896_26130.

Name of this pathway: Chloroalkane and chloroalkene degradation - Coprobacter fastidiosus
KEGG pathway cfas00625
Class: Metabolism > Xenobiotics biodegradation and metabolism
